MapMan bin: Protein biosynthesis > ribosome biogenesis > small ribosomal subunit (SSU) > SSU processome > pre-40S ribosomal subunit nuclear assembly > assembly factor (FAP7)
Species: Phyllostachys edulis
Database: MapMan bin assignment (PLAZA 5.0)
Identifier: 17.1.3.2.1.15
Parent bin: Protein biosynthesis > ribosome biogenesis > small ribosomal subunit (SSU) > SSU processome > pre-40S ribosomal subunit nuclear assembly

Genes assigned to this bin (2):
- PH02Gene24700
- PH02Gene14360
